PI-3K cascade:FGFR2

Organism: Gallus gallus
Source: Reactome R-GGA-5654695

Inferred computationally, by protein orthology, from the curated human pathway; names of forms and residue numbers follow that pathway's proteins.

Evidence (PubMed): 12558974, 10918587, 11057895, 12089343, 15863030

Parent pathway: Downstream signaling of activated FGFR2

Steps in order:

(1) Binding of PIK3 regulatory alpha subunit to GRB2:GAB1
Inputs: GRB2:GAB1 + PIK3R1
Outputs: GRB2:GAB1:PIK3R1
Location: cytosol
Where:
  GRB2:GAB1 = complex of GAB1, GRB2-1
  GRB2:GAB1:PIK3R1 = complex of GRB2:GAB1, PIK3R1
Evidence (PubMed): 11606067
Follows, from another pathway: Binding of GRB2 to GAB1 (in GAB1 signalosome)
Next: step 2, step 5
Leads on, in another pathway, to: Activated FGFR3:p-FRS2 binds GRB2:GAB1:PIK3R1 (in PI-3K cascade:FGFR3); Activated FGFR3:p-FRS2:p-PPTN11 binds GRB2:GAB1:PI3KR1 (in PI-3K cascade:FGFR3); Activated FGFR1:p-FRS2:p-PPTN11 binds GRB2:GAB1:PI3KR1 (in PI-3K cascade:FGFR1); Activated FGFR1:p-FRS2 binds GRB2:GAB1:PIK3R1 (in PI-3K cascade:FGFR1); Activated FGFR4:p-FRS2:p-PPTN11 binds GRB2:GAB1:PI3KR1 (in PI-3K cascade:FGFR4); Activated FGFR4:p-FRS2 binds GRB2:GAB1:PIK3R1 (in PI-3K cascade:FGFR4)

(2) Activated FGFR2:p-FRS2 binds GRB2:GAB1:PIK3R1
Inputs: Activated FGFR2:p-FRS2 [plasma membrane] + GRB2:GAB1:PIK3R1 [cytosol]
Outputs: Activated FGFR2:p-FRS2:GRB2:GAB1:PIK3R1 [plasma membrane]
Where:
  Activated FGFR2:p-FRS2 = complex of phospho-FRS2(1-508) {O4'-phospho-L-tyrosine at 436, O4'-phospho-L-tyrosine at 196, O4'-phospho-L-tyrosine at 306, O4'-phospho-L-tyrosine at 349, O4'-phospho-L-tyrosine at 392, O4'-phospho-L-tyrosine at 471}, Activated FGFR2
  Activated FGFR2 = any of Activated FGFR2b homodimer bound to FGF, Activated FGFR2c homodimer bound to FGF
  Activated FGFR2b homodimer bound to FGF = any of Activated FGFR2b long homodimer, Activated FGFR2b short homodimer bound to FGF
  Activated FGFR2b long homodimer = complex of HS, 2 FGFR2b-binding FGFs, 2 p-8Y-FGFR2-3
  HS = heparan sulfate
  FGFR2b-binding FGFs = any of FGF1, FGF3, FGF7, FGF10, FGF22
  p-8Y-FGFR2-3: with O4'-phospho-L-tyrosine at 467, O4'-phospho-L-tyrosine at 587, O4'-phospho-L-tyrosine at 589, O4'-phospho-L-tyrosine at 657, O4'-phospho-L-tyrosine at 658, O4'-phospho-L-tyrosine at 734, O4'-phospho-L-tyrosine at 770, O4'-phospho-L-tyrosine at 780
  Activated FGFR2b short homodimer bound to FGF = complex of HS, 2 FGFR2b-binding FGFs, 2 phospho-Phosphorylated Fibroblast growth factor receptor 2b short (FGFR2)
  phospho-Phosphorylated Fibroblast growth factor receptor 2b short (FGFR2): with O4'-phospho-L-tyrosine at 465, O4'-phospho-L-tyrosine at 585, O4'-phospho-L-tyrosine at 587, O4'-phospho-L-tyrosine at 655, O4'-phospho-L-tyrosine at 656, O4'-phospho-L-tyrosine at 732, O4'-phospho-L-tyrosine at 768, O4'-phospho-L-tyrosine at 777
  Activated FGFR2c homodimer bound to FGF = any of Activated FGFR2c long homodimer, Activated FGFR2c short homodimer bound to FGF
  Activated FGFR2c long homodimer = complex of 2 p-8Y-FGFR2c long (FGFR2), HS, 2 FGFR2c-binding FGFs
  p-8Y-FGFR2c long (FGFR2): with O4'-phospho-L-tyrosine at 466, O4'-phospho-L-tyrosine at 586, O4'-phospho-L-tyrosine at 588, O4'-phospho-L-tyrosine at 656, O4'-phospho-L-tyrosine at 657, O4'-phospho-L-tyrosine at 733, O4'-phospho-L-tyrosine at 769, O4'-phospho-L-tyrosine at 779
  FGFR2c-binding FGFs = any of FGF1, FGF2(143-288), FGF4(31-206), FGF5-1, FGF8-1, FGF9, FGF16, FGF18, FGF20, GalNAc-T178-FGF23(25-251)
  GalNAc-T178-FGF23(25-251): with O-(N-acetylamino)galactosyl-L-threonine at 178
  Activated FGFR2c short homodimer bound to FGF = complex of HS, 2 p-8Y-FGFR2-5, 2 FGFR2c-binding FGFs
  p-8Y-FGFR2-5: with O4'-phospho-L-tyrosine at 464, O4'-phospho-L-tyrosine at 584, O4'-phospho-L-tyrosine at 586, O4'-phospho-L-tyrosine at 654, O4'-phospho-L-tyrosine at 655, O4'-phospho-L-tyrosine at 731, O4'-phospho-L-tyrosine at 767, O4'-phospho-L-tyrosine at 777
  Activated FGFR2:p-FRS2:GRB2:GAB1:PIK3R1 = complex of Activated FGFR2:p-FRS2, GRB2:GAB1:PIK3R1
Evidence (PubMed): 14534538, 9632781, 11353842, 9182757
Follows, from another pathway: Activated FGFR2 phosphorylates FRS2 (in FRS-mediated FGFR2 signaling)
Next: step 3

(3) Activated FGFR2:p-FRS2:GRB2:GAB1:PI3KR1 binds PIK3CA
Inputs: PIK3CA [cytosol] + Activated FGFR2:p-FRS2:GRB2:GAB1:PIK3R1 [plasma membrane]
Outputs: Activated FGFR2:p-FRS2:GRB2:GAB1:PI3K [plasma membrane]
Where:
  Activated FGFR2:p-FRS2:GRB2:GAB1:PI3K = complex of PIK3CA, Activated FGFR2:p-FRS2:GRB2:GAB1:PIK3R1
Evidence (PubMed): 10648629, 19805105, 11606067, 21827948, 11353842, 15863030
Next: step 4
Leads on, in another pathway, to: PI3K phosphorylates PIP2 to PIP3 (in PI3K/AKT Signaling)

(4) FGFR2-associated PI3K phosphorylates PIP2 to PIP3
Inputs: ATP [cytosol] + PIP2 [plasma membrane]
Outputs: ADP [cytosol] + PIP3 [plasma membrane]
Catalyst: Activated FGFR2:p-FRS2:GRB2:GAB1:PI3K [plasma membrane], 1-phosphatidylinositol-4,5-bisphosphate 3-kinase activity (EC 2.7.1.153)
Where:
  PIP2 = 1-phosphatidyl-1D-myo-inositol 4,5-bisphosphate(5-)
  PIP3 = 1-phosphatidyl-1D-myo-inositol 3,4,5-trisphosphate(7-)
Evidence (PubMed): 11353842

(5) Activated FGFR2:p-FRS2:p-PPTN11 binds GRB2:GAB1:PI3KR1
Inputs: GRB2:GAB1:PIK3R1 [cytosol] + Activated FGFR2:p-FRS2:p-PTPN11 [plasma membrane]
Outputs: Activated FGFR2:p-FRS2:p-PTPN11:GRB2:GAB1:PIK3R1 [plasma membrane]
Where:
  Activated FGFR2:p-FRS2:p-PTPN11 = complex of Activated FGFR2:p-FRS2, p-Y542,Y580-PTPN11
  p-Y542,Y580-PTPN11: with O4'-phospho-L-tyrosine at 542, O4'-phospho-L-tyrosine at 580
  Activated FGFR2:p-FRS2:p-PTPN11:GRB2:GAB1:PIK3R1 = complex of GRB2:GAB1:PIK3R1, Activated FGFR2:p-FRS2:p-PTPN11
Evidence (PubMed): 9299490, 9632781, 11353842, 9045692
Follows, from another pathway: Activated FGFR2 phosphorylates FRS2 (in FRS-mediated FGFR2 signaling)
Next: step 6

(6) Activated FGFR2:p-FRS2:p-PPTN11:GRB2:GAB1:PIK3R1 binds PIK3CA
Inputs: Activated FGFR2:p-FRS2:p-PTPN11:GRB2:GAB1:PIK3R1 [plasma membrane] + PIK3CA [cytosol]
Outputs: Activated FGFR2:p-FRS2:p-PTPN11:GRB2:GAB1:PI3K [plasma membrane]
Where:
  Activated FGFR2:p-FRS2:p-PTPN11:GRB2:GAB1:PI3K = complex of Activated FGFR2:p-FRS2:p-PTPN11:GRB2:GAB1:PIK3R1, PIK3CA
Evidence (PubMed): 10648629, 19805105, 11606067, 21827948, 11353842, 15863030
Next: step 7
Leads on, in another pathway, to: PI3K phosphorylates PIP2 to PIP3 (in PI3K/AKT Signaling)

(7) FGFR2- and PTPN11- associated PI3K phosphorylates PIP2 to PIP3
Inputs: ATP [cytosol] + PIP2 [plasma membrane]
Outputs: ADP [cytosol] + PIP3 [plasma membrane]
Catalyst: Activated FGFR2:p-FRS2:p-PTPN11:GRB2:GAB1:PI3K [plasma membrane], 1-phosphatidylinositol-4,5-bisphosphate 3-kinase activity (EC 2.7.1.153)
Evidence (PubMed): 11353842, 15863030

Genes (21): FGF1, FGF10, FGF16, FGF18, FGF2, FGF20, FGF22, FGF23, FGF3, FGF4, FGF5, FGF8, FGF9, FGFR2, FRS2, Fgf7, GAB1, GRB2, PIK3CA, PIK3R1, PTPN11